Organism: Spiroplasma syrphidicola EA-1. Proteins placed by automatic annotation (unreviewed entries).

Sub-pathway: AMP from IMP
Step 1 of 2: adenylosuccinate synthase (EC 6.3.4.4). Genes: purA (SSYRP_v1c01850, R4UKI4)
  IMP + L-aspartate + GTP = N(6)-(1,2-dicarboxyethyl)-AMP + GDP + phosphate + 2 H(+) [RHEA:15753]
Step 2 of 2: adenylosuccinate lyase (EC 4.3.2.2). Genes: purB (SSYRP_v1c01860, R4U323)
  (2S)-2-[5-amino-1-(5-phospho-beta-D-ribosyl)imidazole-4-carboxamido]succinate = 5-amino-1-(5-phospho-beta-D-ribosyl)imidazole-4-carboxamide + fumarate [RHEA:23920]
  N(6)-(1,2-dicarboxyethyl)-AMP = fumarate + AMP [RHEA:16853]

Pathway: AMP biosynthesis via de novo pathway (purine metabolism) in Spiroplasma syrphidicola EA-1.
